L-tyrosine biosynthesis in Vibrio vulnificus CMCP6

Class: Amino-acid biosynthesis. Proteins placed by automatic annotation (unreviewed entries).

Sub-pathway: (4-hydroxyphenyl)pyruvate from prephenate (NAD(+) route)
Step 1 of 1: prephenate dehydrogenase (EC 1.3.1.12); chorismate mutase (EC 5.4.99.5). Genes: VV1_0494 (A0A3Q0L254)
  prephenate + NAD(+) = 3-(4-hydroxyphenyl)pyruvate + CO2 + NADH [RHEA:13869]
  chorismate = prephenate [RHEA:13897]
